MapMan bin: Protein modification > acetylation > NatA N-terminal acetylase complex > catalytic component NAA10
Species: Trifolium pratense
Database: MapMan bin assignment (PLAZA 5.0)
Identifier: 18.2.1.1
Parent bin: Protein modification > acetylation > NatA N-terminal acetylase complex

Genes assigned to this bin (1):
- TPR.G14549
